Organism: Kerstersia gyiorum. Proteins placed by automatic annotation (unreviewed entries).

Sub-pathway: N(2)-acetyl-L-ornithine from L-glutamate
Step 1 of 4: amino-acid N-acetyltransferase (EC 2.3.1.1). Genes: argA (AAV32_15865, A0A171KNR2)
  L-glutamate + acetyl-CoA = N-acetyl-L-glutamate + CoA + H(+) [RHEA:24292]
Step 1 of 4: amino-acid N-acetyltransferase (EC 2.3.1.1); glutamate N-acetyltransferase (EC 2.3.1.35). Genes: argJ (AAV32_12810, A0A171KQH2)
  L-glutamate + acetyl-CoA = N-acetyl-L-glutamate + CoA + H(+) [RHEA:24292]
  N(2)-acetyl-L-ornithine + L-glutamate = N-acetyl-L-glutamate + L-ornithine [RHEA:15349]
Step 2 of 4: acetylglutamate kinase (EC 2.7.2.8). Genes: argB (AAV32_10780, A0A171KRZ1)
  N-acetyl-L-glutamate + ATP = N-acetyl-L-glutamyl 5-phosphate + ADP [RHEA:14629]
Step 3 of 4: N-acetyl-gamma-glutamyl-phosphate reductase (EC 1.2.1.38). Genes: argC (AAV32_12625, A0A171KQE2)
  N-acetyl-L-glutamate 5-semialdehyde + phosphate + NADP(+) = N-acetyl-L-glutamyl 5-phosphate + NADPH + H(+) [RHEA:21588]
Step 4 of 4: acetylornithine transaminase (EC 2.6.1.11). Genes: argD (AAV32_14400, A0A171KPX3)
  N(2)-acetyl-L-ornithine + 2-oxoglutarate = N-acetyl-L-glutamate 5-semialdehyde + L-glutamate [RHEA:18049]

Sub-pathway: carbamoyl phosphate from bicarbonate
Step 1 of 1: carbamoyl-phosphate synthase (glutamine-hydrolyzing) (EC 6.3.5.5). Genes: carA (AAV32_08175, A0A171KT22)
  hydrogencarbonate + L-glutamine + 2 ATP + H2O = carbamoyl phosphate + L-glutamate + 2 ADP + phosphate + 2 H(+) [RHEA:18633]
  L-glutamine + H2O = L-glutamate + NH4(+) [RHEA:15889]
Step 1 of 1: carbamoyl-phosphate synthase (glutamine-hydrolyzing) (EC 6.3.5.5); carbamoyl-phosphate synthase (ammonia) (EC 6.3.4.16). Genes: carB (AAV32_08170, A0A171KSS3)
  hydrogencarbonate + L-glutamine + 2 ATP + H2O = carbamoyl phosphate + L-glutamate + 2 ADP + phosphate + 2 H(+) [RHEA:18633]
  hydrogencarbonate + NH4(+) + 2 ATP = carbamoyl phosphate + 2 ADP + phosphate + 2 H(+) [RHEA:18029]

Sub-pathway: L-arginine from L-ornithine and carbamoyl phosphate
Step 1 of 3: ornithine carbamoyltransferase (EC 2.1.3.3). Genes: AAV32_07005 (A0A171KT78)
  carbamoyl phosphate + L-ornithine = L-citrulline + phosphate + H(+) [RHEA:19513]
Step 2 of 3: argininosuccinate synthase (EC 6.3.4.5). Genes: argG (AAV32_05785, A0A171KUI1)
  L-citrulline + L-aspartate + ATP = 2-(N(omega)-L-arginino)succinate + AMP + diphosphate + H(+) [RHEA:10932]
Step 3 of 3: argininosuccinate lyase (EC 4.3.2.1). Genes: argH (AAV32_06895, A0A171KTK5)
  2-(N(omega)-L-arginino)succinate = fumarate + L-arginine [RHEA:24020]

Pathway: L-arginine biosynthesis (amino-acid biosynthesis) in Kerstersia gyiorum.
